(R)-pantothenate biosynthesis in Candidatus Erwinia dacicola

Class: Cofactor biosynthesis. Proteins placed by automatic annotation (unreviewed entries).

Sub-pathway: (R)-pantoate from 3-methyl-2-oxobutanoate
Step 1 of 2: 3-methyl-2-oxobutanoate hydroxymethyltransferase (EC 2.1.2.11). Genes: panB (ACZ87_01013, A0A1E7Z4J1)
  (6R)-5,10-methylene-5,6,7,8-tetrahydrofolate + 3-methyl-2-oxobutanoate + H2O = 2-dehydropantoate + (6S)-5,6,7,8-tetrahydrofolate [RHEA:11824]

Sub-pathway: beta-alanine from L-aspartate
Step 1 of 1: aspartate 1-decarboxylase (EC 4.1.1.11). Genes: panD (ACZ87_01011, A0A328TRI2)
  L-aspartate + H(+) = beta-alanine + CO2 [RHEA:19497]

Sub-pathway: (R)-pantothenate from (R)-pantoate and beta-alanine
Step 1 of 1: pantoate--beta-alanine ligase (AMP-forming) (EC 6.3.2.1). Genes: panC (ACZ87_01012, A0A1E7Z4L0)
  (R)-pantoate + beta-alanine + ATP = (R)-pantothenate + AMP + diphosphate + H(+) [RHEA:10912]
